EMBL GEMs Novosphingobium lindaniclasticum LE124: Transport, extracellular
Organism: Novosphingobium lindaniclasticum LE124
40 reactions and 21 genes.
The model file names no subsystems; reactions are grouped by the subsystem or pathway that their identifiers have in BiGG, VMH, KEGG or MetaCyc, so a group may be only a fragment of its pathway.

1. 4 aminobutyrate reversible transport in via proton symport
   4-Aminobutanoate [extracellular space] + H+ [extracellular space] ⇌ 4-Aminobutanoate [cytosol] + H+ [cytosol]
   Genes: WP_021234659.1

2. Acetaldehyde reversible transport
   Acetaldehyde [extracellular space] ⇌ Acetaldehyde [cytosol]
   Genes: none (spontaneous)

3. 2 oxoglutarate reversible transport via symport
   2-Oxoglutarate [extracellular space] + H+ [extracellular space] ⇌ 2-Oxoglutarate [cytosol] + H+ [cytosol]
   Genes: WP_031341490.1

4. L arganine reversible transport via proton symport
   L-Arginine [extracellular space] + H+ [extracellular space] → L-Arginine [cytosol] + H+ [cytosol]
   Genes: WP_021234087.1

5. ARGtiDF
   L-Arginine [extracellular space] ⇌ L-Arginine [cytosol]
   Genes: WP_021234995.1

6. Aspartate transport via proton symport (2 H)
   L-Aspartate [extracellular space] + 2 H+ [extracellular space] → L-Aspartate [cytosol] + 2 H+ [cytosol]
   Genes: WP_021234682.1

7. Benzoate transport (diffusion)
   Benzoate [extracellular space] ⇌ Benzoate [cytosol]
   Genes: none (spontaneous)

8. Choline transport via proton symport
   Choline [extracellular space] + H+ [extracellular space] ⇌ Choline [cytosol] + H+ [cytosol]

9. CO2 transporter via diffusion
   CO2 [extracellular space] ⇌ CO2 [cytosol]
   Genes: none (spontaneous)

10. Deoxyadenosine transport in via proton symport
   Deoxyadenosine [extracellular space] + H+ [extracellular space] → Deoxyadenosine [cytosol] + H+ [cytosol]
   Genes: WP_021234744.1 or WP_031342063.1

11. Deoxycytidine transport in via proton symport
   Deoxycytidine [extracellular space] + H+ [extracellular space] → Deoxycytidine [cytosol] + H+ [cytosol]
   Genes: WP_031342063.1

12. Deoxyuridine transport in via proton symport
   Deoxyuridine [extracellular space] + H+ [extracellular space] → Deoxyuridine [cytosol] + H+ [cytosol]
   Genes: WP_031342063.1

13. Ethanolamine transport via diffusion  extracellular
   Ethanolamine [extracellular space] ⇌ Ethanolamine [cytosol]

14. L-fucose transport via proton symport
   L-Fucose [extracellular space] + H+ [extracellular space] ⇌ L-Fucose [cytosol] + H+ [cytosol]
   Genes: WP_081673886.1

15. Fumarate transport via proton symport (2 H)
   Fumarate [extracellular space] + 2 H+ [extracellular space] → Fumarate [cytosol] + 2 H+ [cytosol]
   Genes: WP_021234682.1

16. D-glucose transport in via proton symport
   D-Glucose [extracellular space] + H+ [extracellular space] → D-Glucose [cytosol] + H+ [cytosol]
   Genes: WP_031341738.1

17. Glyceraldehyde facilitated diffusion
   D-Glyceraldehyde [extracellular space] ⇌ D-Glyceraldehyde [cytosol]

18. Glycolate transport via proton symport, reversible
   Glycolate [extracellular space] + H+ [extracellular space] ⇌ Glycolate [cytosol] + H+ [cytosol]

19. Guanosine transport in via proton symport
   Guanosine [extracellular space] + H+ [extracellular space] → Guanosine [cytosol] + H+ [cytosol]
   Genes: WP_021234744.1

20. H2O transport via diffusion
   H2O [extracellular space] ⇌ H2O [cytosol]
   Genes: none (spontaneous)

21. H2St
   Hydrogen sulfide [extracellular space] ⇌ Hydrogen sulfide [cytosol]
   Genes: none (spontaneous)

22. Potassium reversible transport  via proton symport
   H+ [extracellular space] + Potassium [extracellular space] → H+ [cytosol] + Potassium [cytosol]
   Genes: WP_021232177.1

23. Lactose transport via proton symport
   H+ [extracellular space] + Lactose [extracellular space] ⇌ H+ [cytosol] + Lactose [cytosol]

24. LYStiDF
   L-Lysine [extracellular space] ⇌ L-Lysine [cytosol]
   Genes: WP_021234995.1

25. Malate transport via proton symport (2 H)
   2 H+ [extracellular space] + L-Malate [extracellular space] → 2 H+ [cytosol] + L-Malate [cytosol]
   Genes: WP_021234682.1

26. Sodium proton antiporter  HNA is 11
   Sodium [cytosol] + H+ [extracellular space] → H+ [cytosol] + Sodium [extracellular space]
   Genes: WP_021232520.1 or WP_021232557.1 or WP_021236073.1 or WP_031341965.1

27. Ammonia reversible transport
   Ammonium [extracellular space] ⇌ Ammonium [cytosol]
   Genes: none (spontaneous)

28. NMN permease
   NMN [extracellular space] → NMN [cytosol]
   Genes: WP_021233552.1

29. NO transport (diffusion)
   Nitric oxide [extracellular space] ⇌ Nitric oxide [cytosol]

30. O2 transport  diffusion
   O2 [extracellular space] ⇌ O2 [cytosol]
   Genes: none (spontaneous)

31. Ornithine transport via diffusion
   Ornithine [extracellular space] ⇌ Ornithine [cytosol]
   Genes: WP_021234995.1

32. Phosphate reversible transport via symport
   H+ [extracellular space] + Phosphate [extracellular space] ⇌ H+ [cytosol] + Phosphate [cytosol]
   Genes: WP_021232646.1 or WP_021233518.1

33. L proline reversible transport via proton symport
   H+ [extracellular space] + L-Proline [extracellular space] ⇌ H+ [cytosol] + L-Proline [cytosol]
   Genes: WP_021232553.1 or WP_031341451.1

34. Pyridoxine transport via diffusion
   Pyridoxine [extracellular space] ⇌ Pyridoxine [cytosol]

35. SO4t4 2
   2 Sodium [extracellular space] + Sulfate [extracellular space] → 2 Sodium [cytosol] + Sulfate [cytosol]
   Genes: WP_021234091.1

36. Succinate transport via proton symport (2 H)
   2 H+ [extracellular space] + Succinate [extracellular space] → 2 H+ [cytosol] + Succinate [cytosol]
   Genes: WP_021234682.1

37. Succinate transport via proton symport
   H+ [extracellular space] + Succinate [extracellular space] ⇌ H+ [cytosol] + Succinate [cytosol]
   Genes: WP_021233522.1

38. Urea transport via facilitate diffusion
   Urea [extracellular space] ⇌ Urea [cytosol]

39. Uridine transport in via proton symport
   H+ [extracellular space] + Uridine [extracellular space] → H+ [cytosol] + Uridine [cytosol]
   Genes: WP_031342063.1

40. Xanthosine transport in via proton symport
   H+ [extracellular space] + Xanthosine [extracellular space] ⇌ H+ [cytosol] + Xanthosine [cytosol]
   Genes: WP_021234744.1